Benzoate degradation - Xanthomonas bundabergensis
KEGG pathway xbn00362
Organism: Xanthomonas bundabergensis (Prokaryotes > Bacteria > other Gammaproteobacteria > Xanthomonas)
Derived from the reference map by orthology, which does not show that the pathway is active here.
Only part of this genome's gene assignments is listed here.
Class: Metabolism > Xenobiotics biodegradation and metabolism

## Catechol ortho-cleavage, catechol => 3-oxoadipate (module M00568, complete in this genome)
1. Catechol => cis,cis-Muconate. Catechol + Oxygen <=> cis,cis-Muconate (R00817, EC 1.13.11.1). Catalysed by catechol 1,2-dioxygenase: catA (AB3X10_19630).
2. cis,cis-Muconate <=> (S)-5-Oxo-2,5-dihydrofuran-2-acetate. Reaction R06989.
3. (S)-5-Oxo-2,5-dihydrofuran-2-acetate <=> 2-Oxo-2,3-dihydrofuran-5-acetate (R06990, EC 5.3.3.4). Catalysed by muconolactone D-isomerase: catC (AB3X10_19635).
4. 2-Oxo-2,3-dihydrofuran-5-acetate => 3-Oxoadipate. 2-Oxo-2,3-dihydrofuran-5-acetate + H2O <=> 3-Oxoadipate (R02991, EC 3.1.1.24). Catalysed by 3-oxoadipate enol-lactonase: pcaD (AB3X10_01610), pcaD (AB3X10_02270).

## Further reactions
  2-Hydroxy-2,4-pentadienoate => 4-Hydroxy-2-oxopentanoate. 2-Hydroxy-2,4-pentadienoate + H2O <=> 4-Hydroxy-2-oxopentanoate (R02601, EC 4.2.1.80). Catalysed by 2-keto-4-pentenoate hydratase: AB3X10_00425.
  3-Oxoadipyl-CoA => Succinyl-CoA + Acetyl-CoA. Succinyl-CoA + Acetyl-CoA <=> CoA + 3-Oxoadipyl-CoA (R00829, EC 2.3.1.174). Catalysed by 3-oxoadipyl-CoA thiolase: pcaF (AB3X10_02250).
  3,4-Dihydroxybenzoate => 3-Carboxy-cis,cis-muconate. 3,4-Dihydroxybenzoate + Oxygen <=> 3-Carboxy-cis,cis-muconate (R01631, EC 1.13.11.3). Catalysed by protocatechuate 3,4-dioxygenase, alpha subunit: pcaG (AB3X10_02260); protocatechuate 3,4-dioxygenase, beta subunit: pcaH (AB3X10_02255).
  2-Carboxy-2,5-dihydro-5-oxofuran-2-acetate <=> 2-Oxo-2,3-dihydrofuran-5-acetate. 2-Carboxy-2,5-dihydro-5-oxofuran-2-acetate <=> 2-Oxo-2,3-dihydrofuran-5-acetate + CO2 (R03470, EC 4.1.1.44). Catalysed by 4-carboxymuconolactone decarboxylase: AB3X10_02450.
  4-Hydroxybenzoate <=> 3,4-Dihydroxybenzoate. 4-Hydroxybenzoate + Oxygen + NADPH + H+ <=> 3,4-Dihydroxybenzoate + NADP+ + H2O (R01298, EC 1.14.13.2). Catalysed by p-hydroxybenzoate 3-monooxygenase: pobA (AB3X10_02220).
  3-Hydroxypimeloyl-CoA => 3-Oxopimeloyl-CoA. 3-Hydroxypimeloyl-CoA + NAD+ <=> 3-Oxopimeloyl-CoA + NADH + H+ (R05305, EC 1.1.1.35). Catalysed by 3-hydroxyacyl-CoA dehydrogenase / enoyl-CoA hydratase / 3-hydroxybutyryl-CoA epimerase: AB3X10_15745.
  Crotonoyl-CoA => (S)-3-Hydroxybutanoyl-CoA. (S)-3-Hydroxybutanoyl-CoA <=> Crotonoyl-CoA + H2O (R03026, EC 4.2.1.17). Catalysed by 3-hydroxyacyl-CoA dehydrogenase / enoyl-CoA hydratase / 3-hydroxybutyryl-CoA epimerase: AB3X10_15745.
  2-Pyrone-4,6-dicarboxylate => (1E)-4-Oxobut-1-ene-1,2,4-tricarboxylate. 2-Pyrone-4,6-dicarboxylate + H2O <=> (1E)-4-Oxobut-1-ene-1,2,4-tricarboxylate (R04277, EC 3.1.1.57). Catalysed by 2-pyrone-4,6-dicarboxylate lactonase: AB3X10_22480.
  Benzoate => (1R,6S)-1,6-Dihydroxycyclohexa-2,4-diene-1-carboxylate. Benzoate + NADH + H+ + Oxygen <=> (1R,6S)-1,6-Dihydroxycyclohexa-2,4-diene-1-carboxylate + NAD+ (R05621, EC 1.14.12.10). Catalysed by benzoate/toluate 1,2-dioxygenase subunit beta: benB (AB3X10_19620); benzoate/toluate 1,2-dioxygenase reductase component: benC (AB3X10_19615).
  Benzoate => (1R,6S)-1,6-Dihydroxycyclohexa-2,4-diene-1-carboxylate. Benzoate + NADPH + H+ + Oxygen <=> (1R,6S)-1,6-Dihydroxycyclohexa-2,4-diene-1-carboxylate + NADP+ (R05622, EC 1.14.12.10). Catalysed by benzoate/toluate 1,2-dioxygenase subunit beta: benB; benzoate/toluate 1,2-dioxygenase reductase component: benC.

## Modules complete in this genome
  Benzoate degradation, benzoate => catechol / methylbenzoate => methylcatechol (M00551)
  Catechol ortho-cleavage, catechol => 3-oxoadipate (M00568)
